Organism: Steccherinum ochraceum. Proteins placed by automatic annotation (unreviewed entries).

Other members. Genes: GUT1 (EIP91_003290, A0A4R0RCE7)

Pathway: glycerol degradation via glycerol kinase pathway (polyol metabolism) in Steccherinum ochraceum.
